# Cell wall organisation > sporopollenin > biosynthesis > acyl-CoA synthetase (ACS5)

Organism: Chenopodium quinoa
Source: MapMan bin assignment (PLAZA 5.0)

Genes assigned to this bin (2):
- AUR62028918
- LOC110711057 (4-coumarate--CoA ligase-like 1)

Identifier: 21.8.1.3
Parent bin: Cell wall organisation > sporopollenin > biosynthesis
